Isoprenoid biosynthesis in Ferrovum myxofaciens

Genome GCF_013181415.1 (Betaproteobacteria); 8 of 18 orthologous groups present.

- GpsA, Glycerol-3-phosphate dehydrogenase (COG0240; EC 1.1.1.94): HO274_RS12530 (WP_273120151.1, 327 aa)
- Dxr, 1-deoxy-D-xylulose 5-phosphate reductoisomerase (COG0743; EC 1.1.1.267): HO274_RS06660 (WP_031597814.1, 394 aa)
- IspA, Geranylgeranyl pyrophosphate synthase (COG0142; EC 2.5.1.10): HO274_RS05945 (WP_273122125.1, 323 aa), HO274_RS10375 (WP_273119357.1, 300 aa)
- IspD, 2-C-methyl-D-erythritol 4-phosphate cytidylyltransferase (COG1211; EC 2.7.7.60): HO274_RS04775 (WP_273121828.1, 233 aa)
- IspE, 4-diphosphocytidyl-2-C-methyl-D-erythritol 2-phosphate synthase (COG1947; EC 2.7.1.148): HO274_RS05420 (WP_031595643.1, 285 aa)
- IspF, 2-C-methyl-D-erythritol 2,4-cyclodiphosphate synthase (COG0245; EC 4.6.1.12): HO274_RS04780 (WP_273121830.1, 157 aa)
- IspG, 4-hydroxy-3-methylbut-2-enyl diphosphate synthase IspG/GcpE (COG0821; EC 1.17.7.1;EC 1.17.7.3): HO274_RS04615 (WP_273121791.1, 413 aa)
- IspH, 4-Hydroxy-3-methylbut-2-enyl diphosphate reductase IspH (COG0761; EC 1.17.7.4): HO274_RS10290 (WP_031595983.1, 312 aa)
Not found in this genome: GlpA (COG0578), DAK1 (COG2376), GldA (COG0371), PksG (COG3425), HMG1 (COG1257), ERG12 (COG1577), ERG8 (COG3890), MVD1 (COG3407), Idi (COG1443), LldD (COG1304)
